Glycogen biosynthesis in Flavobacterium xinjiangense

Class: Glycan biosynthesis. Proteins placed by automatic annotation (unreviewed entries).

Member: starch synthase (EC 2.4.1.21). Genes: glgA (SAMN05216269_10614, A0A1M7KMB1)
  [(1->4)-alpha-D-glucosyl](n) + ADP-alpha-D-glucose = [(1->4)-alpha-D-glucosyl](n+1) + ADP + H(+) [RHEA:18189]
Other members. Genes: glgB (SAMN05216269_10616, A0A1M7KNQ6)
